Adenosylcobalamin biosynthesis in Ahrensia marina

Class: Cofactor biosynthesis. Proteins placed by automatic annotation (unreviewed entries).

Sub-pathway: cob(II)yrinate a,c-diamide from precorrin-2 (aerobic route)
Step 9 of 10: hydrogenobyrinic acid a,c-diamide synthase (glutamine-hydrolyzing) (EC 6.3.5.9). Genes: cobB (SU32_00375, A0A0N0VMH8)
  hydrogenobyrinate + 2 L-glutamine + 2 ATP + 2 H2O = hydrogenobyrinate a,c-diamide + 2 L-glutamate + 2 ADP + 2 phosphate + 2 H(+) [RHEA:12544]

Sub-pathway: cob(II)yrinate a,c-diamide from sirohydrochlorin (anaerobic route)
Step 6 of 10: cobalt-precorrin-5B (C(1))-methyltransferase (EC 2.1.1.195). Genes: cbiD (SU32_00385, A0A0N0E911)
  Co-precorrin-5B + S-adenosyl-L-methionine = Co-precorrin-6A + S-adenosyl-L-homocysteine [RHEA:26285]

Sub-pathway: adenosylcobalamin from cob(II)yrinate a,c-diamide
Step 2 of 7: corrinoid adenosyltransferase (EC 2.5.1.17). Genes: SU32_00450 (A0A0M9GPQ8), SU32_15060 (A0A0N0E6N4)
  2 cob(II)yrinate a,c diamide + reduced [electron-transfer flavoprotein] + 2 ATP = 2 adenosylcob(III)yrinate a,c-diamide + 2 triphosphate + oxidized [electron-transfer flavoprotein] + 3 H(+) [RHEA:11528]
  2 cob(II)alamin + reduced [electron-transfer flavoprotein] + 2 ATP = 2 adenosylcob(III)alamin + 2 triphosphate + oxidized [electron-transfer flavoprotein] + 3 H(+) [RHEA:28671]
Step 5 of 7: adenosylcobinamide-phosphate guanylyltransferase (EC 2.7.7.62); adenosylcobinamide kinase (EC 2.7.1.156). Genes: SU32_00465 (A0A0M9GQ65)
  adenosylcob(III)inamide phosphate + GTP + H(+) = adenosylcob(III)inamide-GDP + diphosphate [RHEA:22712]
  adenosylcob(III)inamide + ATP = adenosylcob(III)inamide phosphate + ADP + H(+) [RHEA:15769]
  adenosylcob(III)inamide + GTP = adenosylcob(III)inamide phosphate + GDP + H(+) [RHEA:15765]
Step 7 of 7: adenosylcobinamide-GDP ribazoletransferase (EC 2.7.8.26). Genes: cobS (SU32_11130, A0A0N0VLT9)
  alpha-ribazole 5'-phosphate + adenosylcob(III)inamide-GDP = adenosylcob(III)alamin 5'-phosphate + GMP + H(+) [RHEA:23560]
  alpha-ribazole + adenosylcob(III)inamide-GDP = adenosylcob(III)alamin + GMP + H(+) [RHEA:16049]

Not placed at a step:
Member: threonine-phosphate decarboxylase (EC 4.1.1.81). Genes: SU32_00370 (A0A0M9GPP6)
  O-phospho-L-threonine + H(+) = (R)-1-aminopropan-2-yl phosphate + CO2 [RHEA:11492]
Other members. Genes: SU32_00415 (A0A0M9GPH7), cobQ (SU32_00470, A0A0M9GPZ6), cobD (SU32_00365, A0A0M9GQ38), SU32_00410 (A0A0M9GQ59), SU32_00420 (A0A0M9GQC7), SU32_00405 (A0A0N0E8V0), SU32_00390 (A0A0N0E8X9), SU32_00400 (A0A0N0VME0)
